EMBL GEMs Pasteurella multocida ATCC 43137: Methylglyoxal Metabolism
Organism: Pasteurella multocida ATCC 43137
3 reactions and 4 genes.
The model file names no subsystems; reactions are grouped by the subsystem or pathway that their identifiers have in BiGG, VMH, KEGG or MetaCyc, so a group may be only a fragment of its pathway.

1. Methylglyoxal synthase, EC 4.2.3.3
   Dihydroxyacetone phosphate -> Methylglyoxal + Phosphate  (cytosol)
   Genes: A6J57_RS00350 [WP_005721627_1] (can also be spontaneous)

2. Lactoylglutathione lyase, EC 4.4.1.5
   Reduced glutathione + Methylglyoxal -> (R)-S-Lactoylglutathione  (cytosol)
   Genes: WP_005717189.1

3. Hydroxyacylglutathione hydrolase, EC 3.1.2.6
   H2O + (R)-S-Lactoylglutathione -> Reduced glutathione + H+ + D-Lactate  (cytosol)
   Genes: WP_005754098.1 or A6J57_RS07940 [WP_005756107_1]

Genes: WP_005754098.1, A6J57_RS07940, WP_005717189.1, A6J57_RS00350